Organism: Rheinheimera pacifica. Proteins placed by automatic annotation (unreviewed entries).

Sub-pathway: UDP from UMP (UMPK route)
Step 1 of 1: UMP kinase (EC 2.7.4.22). Genes: pyrH (SAMN05660691_02118, A0A1H6M2C3)
  UMP + ATP = UDP + ADP [RHEA:24400]

Sub-pathway: CTP from UDP
Step 2 of 2: CTP synthase (glutamine hydrolyzing) (EC 6.3.4.2). Genes: pyrG (SAMN05660691_02136, A0A1H6M1I3)
  UTP + L-glutamine + ATP + H2O = CTP + L-glutamate + ADP + phosphate + 2 H(+) [RHEA:26426]
  L-glutamine + H2O = L-glutamate + NH4(+) [RHEA:15889]
  UTP + NH4(+) + ATP = CTP + ADP + phosphate + 2 H(+) [RHEA:16597]

Pathway: CTP biosynthesis via de novo pathway (pyrimidine metabolism) in Rheinheimera pacifica.
